Tetrahydrofolate biosynthesis in Geodermatophilus tzadiensis

Class: Cofactor biosynthesis. Proteins placed by automatic annotation (unreviewed entries).

Sub-pathway: 2-amino-4-hydroxy-6-hydroxymethyl-7,8-dihydropteridine diphosphate from 7,8-dihydroneopterin triphosphate
Step 3 of 4: dihydroneopterin aldolase (EC 4.1.2.25). Genes: LY71_11752 (A0A2T0TC04)
  7,8-dihydroneopterin = 6-hydroxymethyl-7,8-dihydropterin + glycolaldehyde [RHEA:10540]
Step 4 of 4: 2-amino-4-hydroxy-6-hydroxymethyldihydropteridine diphosphokinase (EC 2.7.6.3). Genes: LY71_11753 (A0A2T0TC23)
  6-hydroxymethyl-7,8-dihydropterin + ATP = (7,8-dihydropterin-6-yl)methyl diphosphate + AMP + H(+) [RHEA:11412]

Sub-pathway: 7,8-dihydrofolate from 2-amino-4-hydroxy-6-hydroxymethyl-7,8-dihydropteridine diphosphate and 4-aminobenzoate
Step 1 of 2: dihydropteroate synthase (EC 2.5.1.15). Genes: LY71_11751 (A0A2T0TC02)
  (7,8-dihydropterin-6-yl)methyl diphosphate + 4-aminobenzoate = 7,8-dihydropteroate + diphosphate [RHEA:19949]

Sub-pathway: 5,6,7,8-tetrahydrofolate from 7,8-dihydrofolate
Step 1 of 1: dihydrofolate reductase (EC 1.5.1.3). Genes: LY71_108177 (A0A2T0TT08)
  (6S)-5,6,7,8-tetrahydrofolate + NADP(+) = 7,8-dihydrofolate + NADPH + H(+) [RHEA:15009]

Not placed at a step:
Other members. Genes: LY71_11638 (A0A2T0TFC7)
